Pathway: Exopolysaccharide biosynthesis - Lutibacter profundi
KEGG pathway lut00543
Organism: Lutibacter profundi (Prokaryotes > Bacteria > Bacteroidota > Lutibacter)
Projected from a reference pathway through KEGG orthologs, so not all of it need apply to this organism.
Class: Metabolism > Glycan biosynthesis and metabolism

Genes:
  Lupro_03210: acyltransferase [K19294]
  Lupro_10815: serine acetyltransferase [K00640; EC 2.3.1.30]
